CoA synthesis in Mobilicoccus massiliensis DSM 29065
Subsystem of AGORA2 Mobilicoccus massiliensis DSM 29065, a genome-scale metabolic model of Mobilicoccus massiliensis DSM 29065, version 2.01. It holds 11 reactions and 9 genes.
Reactions are grouped by the subsystem they have in other AGORA2 strains.

- apoprotein + CoA => acyl carrier protein + H+ + adenosine 3,5-bismonophosphate(4-) in the cytoplasm. acyl-carrier protein synthase (EC 2.7.8.7), encoded by BN1197_RS12215.
- 3-methyl-2-oxobutanoate + H2O + 5,10-Methylenetetrahydrofolate => 2-Dehydropantoate + 5,6,7,8-Tetrahydrofolate in the cytoplasm. 3-methyl-2-oxobutanoate hydroxymethyltransferase (EC 2.1.2.11), encoded by BN1197_RS06805.
- 2-Dehydropantoate + H+ + NADPH <=> NADP+ + (R)-Pantoate in the cytoplasm. 2 dehydropantoate 2 reductase (EC 1.1.1.169), encoded by BN1197_RS01810 or BN1197_RS03155.
- beta-alanine + ATP + (R)-Pantoate => AMP + H+ + (R)-Pantothenate + Diphosphate in the cytoplasm. pantothenate synthase (EC 6.3.2.1), encoded by BN1197_RS06800.
- ATP + (R)-Pantothenate => D-4-Phosphopantothenate + ADP + H+ in the cytoplasm. Pantothenate Kinase (EC 2.7.1.33), encoded by BN1197_RS12205.
- D-4-Phosphopantothenate + ATP + L-cysteine => N-((R)-4-Phosphopantothenoyl)-L-cysteine + AMP + H+ + Diphosphate in the cytoplasm. Phosphopantothenate-Cysteine Ligase (EC 6.3.2.-, 6.3.2.5), encoded by BN1197_RS13350.
- N-((R)-4-Phosphopantothenoyl)-L-cysteine + H+ => CO2 + Pantetheine 4-phosphate in the cytoplasm. Phosphopantothenoylcysteine Decarboxylase (EC 4.1.1.36), encoded by BN1197_RS13350.
- ATP + H+ + Pantetheine 4-phosphate => Dephospho-CoA + Diphosphate in the cytoplasm. Phosphopantetheine Adenylyltransferase (Ec 2.7.7.3), encoded by BN1197_RS08595.
- ATP + Dephospho-CoA => ADP + CoA + H+ in the cytoplasm. Dephospho Coenzyme A Kinase (EC 2.7.1.24), encoded by BN1197_RS15135.
- ATP + pantetheine <=> ADP + H+ + Pantetheine 4-phosphate in the cytoplasm. ATP:Pantothenate 4-Phosphotransferase (EC 2.7.1.33), encoded by BN1197_RS12205.
- D-4-Phosphopantothenate + CTP + L-cysteine => N-((R)-4-Phosphopantothenoyl)-L-cysteine + CMP + H+ + Diphosphate in the cytoplasm. (R)-4-Phosphopantothenate:L-Cysteine Ligase Ec:6.3.2.5, encoded by BN1197_RS13350.